# Quorum sensing - Bacillus nitratireducens
KEGG pathway bnt02024
Organism: Bacillus nitratireducens (Prokaryotes > Bacteria > Bacilli > Bacillus)
The steps and any description are KEGG's general ones. This genome's genes are matched to them by orthology.
Class: Cellular Processes > Cellular community - prokaryotes

[Interactions and regulation (reference wiring, genes placed by orthology)]
  luxS is linked to R-THMF (relation type not given).
  R-THMF is linked to GSN03_14355 [lsrR] (relation type not given).
  GSN03_14355 [lsrR] represses expression of GSN03_14350 [lsrA], lsrB, GSN03_14345 [lsrC], GSN03_14340 [lsrD], lsrF, lsrK and GSN03_14355 [lsrR].
  spo0F activates spo0A by phosphorylation.
  GSN03_21135 [spo0B] activates spo0A by phosphorylation.
  papR is linked to GSN03_25650 [plcR] via PapR peptide.
  GSN03_25650 [plcR] induces expression of GSN03_25650 [plcR], papR, GSN03_03675 [plc]/GSN03_26865 [plc], hblD group (hblD, GSN03_26810 [hblAB], GSN03_26815 [hblAB], GSN03_26800 [hblC]), nheA/nheB/GSN03_09200 [nheBC], GSN03_24095 [nprB] and GSN03_03280 [nprR].
  GSN03_15680 [nisA]/GSN03_15685 [nisA] is linked to GSN03_15625 [nisK] (relation type not given).
  GSN03_15625 [nisK] activates GSN03_15630 [nisR] by phosphorylation.
  GSN03_15630 [nisR] induces expression of GSN03_15680 [nisA]/GSN03_15685 [nisA], GSN03_15675 [lanB], GSN03_15665 [lanC], GSN03_15670 [nisT], GSN03_15620 [nisP], GSN03_15625 [nisK] and GSN03_15630 [nisR].

[Genes]
  luxS (GSN03_22855): S-ribosylhomocysteine lyase LuxS [K07173; EC 4.4.1.21]
  hfq (GSN03_08230): RNA chaperone Hfq [K03666]
  hfq (GSN03_17455): RNA chaperone Hfq [K03666]
  trpE (GSN03_06295): anthranilate synthase component I [K01657; EC 4.1.3.27]
  GSN03_06300: aminodeoxychorismate/anthranilate synthase component II [K01658; EC 4.1.3.27]
  lsrB (GSN03_14335): autoinducer 2 ABC transporter substrate-binding protein LsrB [K10555]
  GSN03_14345: sugar ABC transporter permease [K10556]
  GSN03_14340: autoinducer 2 import system permease LsrD [K10557]
  GSN03_14350: ATP-binding cassette domain-containing protein [K10558]
  lsrK (GSN03_14360): autoinducer-2 kinase [K11216; EC 2.7.1.189]
  GSN03_14355: sugar-binding transcriptional regulator [K11531]
  lsrF (GSN03_14370): 3-hydroxy-5-phosphonooxypentane-2,4-dione thiolase [K08321; EC 2.3.1.245]
  GSN03_09435: ABC transporter substrate-binding protein [K01999]
  GSN03_09450: branched-chain amino acid ABC transporter permease [K01997]
  GSN03_09455: branched-chain amino acid ABC transporter permease [K01998]
  GSN03_09440: ATP-binding cassette domain-containing protein [K01995]
  GSN03_09445: ATP-binding cassette domain-containing protein [K01996]
  GSN03_16325: MBL fold metallo-hydrolase [K13075; EC 3.1.1.81]
  GSN03_05690: long-chain-fatty-acid--CoA ligase [K01897; EC 6.2.1.3]
  GSN03_21500: long-chain-fatty-acid--CoA ligase [K01897; EC 6.2.1.3]
  ribD (GSN03_19510): bifunctional diaminohydroxyphosphoribosylaminopyrimidine deaminase/5-amino-6-(5-phosphoribosylamino)uracil reductase RibD [K11752; EC 3.5.4.26, 1.1.1.193]
  GSN03_16310: EamA-like transporter family protein [K09936]
  GSN03_24325: anthrolysin O/cereolysin O family cholesterol-dependent cytolysin [K11031]
  GSN03_26860: alveolysin [K11031]
  GSN03_03150: response regulator [K14983]
  GSN03_01010: peptide ABC transporter substrate-binding protein [K15580]
  GSN03_01020: peptide ABC transporter substrate-binding protein [K15580]
  GSN03_06065: peptide ABC transporter substrate-binding protein [K15580]
  GSN03_09090: peptide ABC transporter substrate-binding protein [K15580]
  GSN03_09915: peptide ABC transporter substrate-binding protein [K15580]
  GSN03_13750: peptide ABC transporter substrate-binding protein [K15580]
  GSN03_16870: peptide ABC transporter substrate-binding protein [K15580]
  GSN03_16875: peptide ABC transporter substrate-binding protein [K15580]
  GSN03_16880: peptide ABC transporter substrate-binding protein [K15580]
  GSN03_06070: ABC transporter permease subunit [K15581]
  GSN03_06075: ABC transporter permease subunit [K15582]
  GSN03_06080: ATP-binding cassette domain-containing protein [K15583]
  GSN03_06085: ATP-binding cassette domain-containing protein [K10823]
  GSN03_01025: peptide ABC transporter substrate-binding protein [K02035]
  GSN03_01160: ABC transporter substrate-binding protein [K02035]
  GSN03_01165: ABC transporter substrate-binding protein [K02035]
  GSN03_03570: oligopeptide ABC transporter substrate-binding protein [K02035]
  GSN03_04980: ABC transporter substrate-binding protein [K02035]
  GSN03_06095: peptide ABC transporter substrate-binding protein [K02035]
  GSN03_00990: ABC transporter permease subunit [K02033]
  GSN03_01170: ABC transporter permease subunit [K02033]
  GSN03_03580: ABC transporter permease subunit [K02033]
  GSN03_04440: ABC transporter permease subunit [K02033]
  GSN03_04985: ABC transporter permease subunit [K02033]
  GSN03_11655: ABC transporter permease subunit [K02033]
  GSN03_00995: ABC transporter permease subunit [K02034]
  GSN03_01175: ABC transporter permease subunit [K02034]
  GSN03_03575: ABC transporter permease subunit [K02034]
  GSN03_04445: peptide ABC transporter permease [K02034]
  GSN03_04990: ABC transporter permease subunit [K02034]
  GSN03_10890: ABC transporter permease subunit [K02034]
  GSN03_11660: ABC transporter permease subunit [K02034]
  GSN03_26625: ABC transporter permease subunit [K02034]
  GSN03_01000: ATP-binding cassette domain-containing protein [K02031]
  GSN03_01180: ATP-binding cassette domain-containing protein [K02031]
  GSN03_03590: ATP-binding cassette domain-containing protein [K02031]
  GSN03_04995: ATP-binding cassette domain-containing protein [K02031]
  GSN03_01005: ATP-binding cassette domain-containing protein [K02032]
  GSN03_01185: ATP-binding cassette domain-containing protein [K02032]
  GSN03_03585: ATP-binding cassette domain-containing protein [K02032]
  GSN03_05000: dipeptide ABC transporter ATP-binding protein [K02032]
  yidC (GSN03_24005): membrane protein insertase YidC [K03217]
  yidC (GSN03_26290): YidC family membrane integrase SpoIIIJ [K03217]
  GSN03_15690: competence protein ComX [K02251]
  GSN03_15695: histidine kinase [K07680; EC 2.7.13.3]
  GSN03_05830: competence protein [K02250]
  secDF (GSN03_20990): protein translocase subunit SecDF [K12257]
  secE (GSN03_00535): preprotein translocase subunit SecE [K03073]
  secG (GSN03_24375): preprotein translocase subunit SecG [K03075]
  secY (GSN03_00710): preprotein translocase subunit SecY [K03076]
  secY (GSN03_12620): preprotein translocase subunit SecY [K03076]
  yajC (GSN03_21015): preprotein translocase subunit YajC [K03210]
  secA2 (GSN03_04855): accessory Sec system translocase SecA2 [K03070; EC 7.4.2.8]
  secA (GSN03_24655): preprotein translocase subunit SecA [K03070; EC 7.4.2.8]
  ftsY (GSN03_18165): signal recognition particle-docking protein FtsY [K03110]
  GSN03_18155: signal recognition particle protein [K03106; EC 3.6.5.4]
  spo0F (GSN03_25580): sporulation initiation phosphotransferase Spo0F [K02490]
  GSN03_21135: sporulation protein [K06375; EC 2.7.-.-]
  spo0A (GSN03_19830): sporulation transcription factor Spo0A [K07699]
  papR (GSN03_25645): cell-cell signaling protein PapR [K20390]
  GSN03_24095: peptidase M4 family protein [K08777; EC 3.4.24.-]
  GSN03_25650: helix-turn-helix domain-containing protein [K20391]
  GSN03_03675: phospholipase [K01114; EC 3.1.4.3]
  GSN03_26865: phospholipase [K01114; EC 3.1.4.3]
  GSN03_26810: HBL/NHE enterotoxin family protein [K11035]
  GSN03_26815: HBL/NHE enterotoxin family protein [K11035]
  GSN03_26800: HBL/NHE enterotoxin family protein [K11036]
  hblD (GSN03_26805): hemolytic enterotoxin HBL lytic component L1 [K11037]
  nheA (GSN03_09190): non-hemolytic enterotoxin NHE subunit A [K11033]
  nheB (GSN03_09195): non-hemolytic enterotoxin NHE subunit B [K11034]
  GSN03_09200: HBL/NHE enterotoxin family protein [K11034]
  GSN03_03280: helix-turn-helix domain-containing protein [K20480]
  GSN03_15680: gallidermin/nisin family lantibiotic [K20482]
  GSN03_15685: gallidermin/nisin family lantibiotic [K20482]
  GSN03_15675: lantibiotic biosynthesis protein [K20483; EC 3.13.2.4]
  GSN03_15665: lantibiotic biosynthesis protein [K20484; EC 3.13.2.4]
  GSN03_15670: ATP-binding cassette domain-containing protein [K20485]
  GSN03_15620: S8 family serine peptidase [K20486; EC 3.4.21.-]
  GSN03_15625: HAMP domain-containing protein [K20487; EC 2.7.13.3]
  GSN03_15630: response regulator [K20488]
